Enzyme classification
Tarenaya hassleriana, MapMan bin assignment (PLAZA 5.0)

Identifier: 50
Child terms with annotated genes: Enzyme classification > EC_1 oxidoreductases (360); Enzyme classification > EC_2 transferases (362); Enzyme classification > EC_3 hydrolases (212); Enzyme classification > EC_4 lyases (28); Enzyme classification > EC_5 isomerases (11); Enzyme classification > EC_6 ligases (5)

Enzyme classification > EC_1 oxidoreductases (360):
THA.LOC104804128, THA.LOC104815000, THA.LOC104808921, THA.LOC104823828, THA.LOC104806248, THA.LOC104806544, THA.LOC104813252, THA.LOC104822397, THA.LOC104812134, THA.LOC104799811, THA.LOC104822121, THA.LOC104807805, THA.LOC104825449, THA.LOC104814030, THA.LOC104813891, THA.LOC104813304, THA.LOC104799585, THA.LOC104819829, THA.LOC104827489, THA.LOC104823730, THA.LOC104806925, THA.LOC104811519, THA.LOC104810415, THA.LOC104799040, THA.LOC104816733,
THA.LOC104807797, THA.LOC104805561, THA.LOC104813989, THA.LOC104803229, THA.LOC104801998, THA.LOC104821495, THA.LOC104812425, THA.LOC104808358, THA.LOC104826275, THA.LOC104812933, THA.LOC104807899, THA.LOC104825669, THA.LOC104806050, THA.LOC104801760, THA.LOC104815506, THA.LOC104826745, THA.LOC104801886, THA.LOC104805274, THA.LOC104817260, THA.LOC104819228, THA.LOC104809060, THA.LOC104814466, THA.LOC104823862, THA.LOC104810962, THA.LOC104813545,
THA.LOC104827441, THA.LOC104801887, THA.LOC104808283, THA.LOC104800692, THA.LOC104799648, THA.LOC104803202, THA.LOC104803692, THA.LOC104811384, THA.LOC104815582, THA.LOC104813990, THA.LOC104814409, THA.LOC104813842, THA.LOC104805954, THA.LOC104813821, THA.LOC104810414, THA.LOC104800449, THA.LOC104812135, THA.LOC104819866, THA.LOC104810907, THA.LOC104825549, THA.LOC104804005, THA.LOC104811164, THA.LOC104803447, THA.LOC104810416, THA.LOC104814094,
THA.LOC104811381, THA.LOC104805149, THA.LOC104816649, THA.LOC104822561, THA.LOC104803311, THA.LOC104821417, THA.LOC104818097, THA.LOC104807727, THA.LOC104801357, THA.LOC104819135, THA.LOC104815775, THA.LOC104814795, THA.LOC104813818, THA.LOC104802408, THA.LOC104819482, THA.LOC104817377, THA.LOC104826308, THA.LOC104822762, THA.LOC104825548, THA.LOC104806280, THA.LOC104806939, THA.LOC104812171, THA.LOC104816528, THA.LOC104823910, THA.LOC104807859,
THA.LOC104811013, THA.LOC104817280, THA.LOC104811359, THA.LOC104813822, THA.LOC104818122, THA.LOC104811450, THA.LOC104812062, THA.LOC109116342, THA.LOC104802341, THA.LOC104810103, THA.LOC104806246, THA.LOC104819284, THA.LOC104814573, THA.LOC104818132, THA.LOC104822387, THA.LOC104823274, THA.LOC104799694, THA.LOC104811085, THA.LOC104819330, THA.LOC104806308, THA.LOC104813289, THA.LOC104798804, THA.LOC104819863, THA.LOC104823794, THA.LOC104817915,
THA.LOC104818130, THA.LOC104825673, THA.LOC104808146, THA.LOC104819865, THA.LOC104824745, THA.LOC104806345, THA.LOC104805608, THA.LOC104799010, THA.LOC104817613, THA.LOC104804113, THA.LOC104824015, THA.LOC104802380, THA.LOC104810309, THA.LOC104807607, THA.LOC104805905, THA.LOC104820880, THA.LOC104827078, THA.LOC104815140, THA.LOC104815777, THA.LOC104825003, THA.LOC104809121, THA.LOC104824830, THA.LOC104805809, THA.LOC104822558, THA.LOC104816232,
THA.LOC104826244, THA.LOC104813745, THA.LOC104825040, THA.LOC104807084, THA.LOC104805720, THA.LOC104810711, THA.LOC104800697, THA.LOC104801582, THA.LOC104805987, THA.LOC104808359, THA.LOC104811383, THA.LOC104798585, THA.LOC104815776, THA.LOC104825726, THA.LOC104816691, THA.LOC104805705, THA.LOC104802919, THA.LOC104824647, THA.LOC104813233, THA.LOC104812298, THA.LOC104819460, THA.LOC104805272, THA.LOC104810270, THA.LOC104809071, THA.LOC104800455,
THA.LOC104825551, THA.LOC104817259, THA.LOC104799056, THA.LOC104823656, THA.LOC104810435, THA.LOC104799146, THA.LOC104804632, THA.LOC104825102, THA.LOC104799313, THA.LOC104817015, THA.LOC104820855, THA.LOC104822591, THA.LOC104807822, THA.LOC104805357, THA.LOC104816339, THA.LOC104826076, THA.LOC104815779, THA.LOC104805204, THA.LOC104806661, THA.LOC104825312, THA.LOC104812394, THA.LOC104804541, THA.LOC104826074, THA.LOC104822686, THA.LOC104815260,
THA.LOC104826862, THA.LOC104798587, THA.LOC104825755, THA.LOC104800689, THA.LOC104818145, THA.LOC104807897, THA.LOC104798385, THA.LOC104806255, THA.LOC104800696, THA.LOC109115973, THA.LOC104819544, THA.LOC104822821, THA.LOC104806386, THA.LOC104822589, THA.LOC104809419, THA.LOC104800694, THA.LOC104810375, THA.LOC104819090, THA.LOC104818352, THA.LOC104799267, THA.LOC104809591, THA.LOC104808912, THA.LOC104817257, THA.LOC104798588, THA.LOC104815773,
THA.LOC104810418, THA.LOC104823135, THA.LOC104815703, THA.LOC104824013, THA.LOC104827650, THA.LOC104811014, THA.LOC104806872, THA.LOC104812132, THA.LOC104809263, THA.LOC104823018, THA.LOC104825670, THA.LOC104807618, THA.LOC104816235, THA.LOC104813164, THA.LOC104812133, THA.LOC104812055, THA.LOC104806092, THA.LOC104813823, THA.LOC104822173, THA.LOC104808892, THA.LOC104826266, THA.LOC104819862, THA.LOC104826075, THA.LOC104817834, THA.LOC104812500,
THA.LOC104801609, THA.LOC109116559, THA.LOC104801454, THA.LOC104825674, THA.LOC104803216, THA.LOC104808311, THA.LOC104812957, THA.LOC104819000, THA.LOC104817597, THA.LOC104815545, THA.LOC104819461, THA.LOC104825477, THA.LOC104814043, THA.LOC104821246, THA.LOC104800332, THA.LOC104802993, THA.LOC104798498, THA.LOC104799039, THA.LOC104816076, THA.LOC104801761, THA.LOC104798803, THA.LOC104816066, THA.LOC104800698, THA.LOC104800224, THA.LOC104815814,
THA.LOC104798586, THA.LOC104817281, THA.LOC104805722, THA.LOC104823523, THA.LOC104801897, THA.LOC104804634, THA.LOC104807085, THA.LOC104806543, THA.LOC104816545, THA.LOC104810694, THA.LOC104822560, THA.LOC104800688, THA.LOC104824856, THA.LOC104807699, THA.LOC104825671, THA.LOC104825976, THA.LOC104798391, THA.LOC104811160, THA.LOC104806831, THA.LOC104813919, THA.LOC104826904, THA.LOC104807733, THA.LOC104827034, THA.LOC104821190, THA.LOC104806051,
THA.LOC104811161, THA.LOC104813764, THA.LOC104810126, THA.LOC104807879, THA.LOC104807540, THA.LOC104817079, THA.LOC104806545, THA.LOC104807310, THA.LOC104826850, THA.LOC104806546, THA.LOC104800312, THA.LOC104801999, THA.LOC104812188, THA.LOC104811382, THA.LOC104805806, THA.LOC104803059, THA.LOC104824014, THA.LOC104822663, THA.LOC104814402, THA.LOC104799117, THA.LOC104802390, THA.LOC104806410, THA.LOC104812136, THA.LOC104824970, THA.LOC104801865,
THA.LOC104798580, THA.LOC104819341, THA.LOC104826246, THA.LOC104814066, THA.LOC104824848, THA.LOC104822685, THA.LOC104825504, THA.LOC104805268, THA.LOC104811973, THA.LOC104812300, THA.LOC104813155, THA.LOC104827636, THA.LOC104813416, THA.LOC104804201, THA.LOC104804135, THA.LOC104819821, THA.LOC104800769, THA.LOC104801243, THA.LOC104824357, THA.LOC104812191, THA.LOC104823484, THA.LOC104824855, THA.LOC104814628, THA.LOC104801633, THA.LOC104817701,
THA.LOC104805654, THA.LOC104826307, THA.LOC104814344, THA.LOC104811012, THA.LOC104798584, THA.LOC104798553, THA.LOC104804662, THA.LOC104804453, THA.LOC104813305, THA.LOC104817884

Enzyme classification > EC_2 transferases (362):
THA.LOC104798333, THA.LOC104798345, THA.LOC104798393, THA.LOC104798613, THA.LOC104798615, THA.LOC104798700, THA.LOC104799098, THA.LOC104799174, THA.LOC104799205, THA.LOC104799331, THA.LOC104799334, THA.LOC104799433, THA.LOC104799435, THA.LOC104799653, THA.LOC104799693, THA.LOC104799722, THA.LOC104799936, THA.LOC104799942, THA.LOC104799947, THA.LOC104800063, THA.LOC104800144, THA.LOC104800201, THA.LOC104800202, THA.LOC104800299, THA.LOC104800370,
THA.LOC104800453, THA.LOC104800501, THA.LOC104800550, THA.LOC104800666, THA.LOC104800667, THA.LOC104800668, THA.LOC104800727, THA.LOC104800729, THA.LOC104800731, THA.LOC104800732, THA.LOC104800776, THA.LOC104800832, THA.LOC104800927, THA.LOC104800948, THA.LOC104801034, THA.LOC104801200, THA.LOC104801419, THA.LOC104801497, THA.LOC104801528, THA.LOC104801532, THA.LOC104801832, THA.LOC104801834, THA.LOC104801835, THA.LOC104802038, THA.LOC104802099,
THA.LOC104802335, THA.LOC104802344, THA.LOC104802354, THA.LOC104802569, THA.LOC104802631, THA.LOC104802865, THA.LOC104803293, THA.LOC104803294, THA.LOC104803383, THA.LOC104803462, THA.LOC104803501, THA.LOC104803502, THA.LOC104803503, THA.LOC104803511, THA.LOC104803602, THA.LOC104803631, THA.LOC104803694, THA.LOC104803697, THA.LOC104803929, THA.LOC104803936, THA.LOC104803980, THA.LOC104804016, THA.LOC104804312, THA.LOC104804313, THA.LOC104804315,
THA.LOC104804316, THA.LOC104804317, THA.LOC104804466, THA.LOC104804496, THA.LOC104804785, THA.LOC104804887, THA.LOC104804888, THA.LOC104804889, THA.LOC104804983, THA.LOC104805096, THA.LOC104805169, THA.LOC104805515, THA.LOC104805563, THA.LOC104805564, THA.LOC104805592, THA.LOC104805593, THA.LOC104805597, THA.LOC104805729, THA.LOC104805730, THA.LOC104805783, THA.LOC104805812, THA.LOC104805817, THA.LOC104805842, THA.LOC104805996, THA.LOC104805999,
THA.LOC104806215, THA.LOC104806605, THA.LOC104806606, THA.LOC104806627, THA.LOC104806628, THA.LOC104806758, THA.LOC104806770, THA.LOC104807017, THA.LOC104807059, THA.LOC104807082, THA.LOC104807092, THA.LOC104807134, THA.LOC104807238, THA.LOC104807385, THA.LOC104807466, THA.LOC104807550, THA.LOC104807604, THA.LOC104807605, THA.LOC104807719, THA.LOC104807896, THA.LOC104807913, THA.LOC104807967, THA.LOC104808525, THA.LOC104808681, THA.LOC104808793,
THA.LOC104808904, THA.LOC104809105, THA.LOC104809122, THA.LOC104809219, THA.LOC104809269, THA.LOC104809270, THA.LOC104809272, THA.LOC104809459, THA.LOC104809556, THA.LOC104809572, THA.LOC104809640, THA.LOC104809643, THA.LOC104809662, THA.LOC104809673, THA.LOC104809691, THA.LOC104809718, THA.LOC104809739, THA.LOC104809765, THA.LOC104809824, THA.LOC104809914, THA.LOC104810060, THA.LOC104810076, THA.LOC104810201, THA.LOC104810205, THA.LOC104810282,
THA.LOC104810328, THA.LOC104810469, THA.LOC104810548, THA.LOC104810550, THA.LOC104810551, THA.LOC104810552, THA.LOC104810571, THA.LOC104810591, THA.LOC104810645, THA.LOC104810665, THA.LOC104810681, THA.LOC104810690, THA.LOC104810695, THA.LOC104810720, THA.LOC104810800, THA.LOC104810817, THA.LOC104810908, THA.LOC104811103, THA.LOC104811113, THA.LOC104811157, THA.LOC104811272, THA.LOC104811355, THA.LOC104811797, THA.LOC104811799, THA.LOC104811800,
THA.LOC104811801, THA.LOC104811879, THA.LOC104811928, THA.LOC104812535, THA.LOC104812733, THA.LOC104812752, THA.LOC104812943, THA.LOC104813066, THA.LOC104813301, THA.LOC104813349, THA.LOC104813527, THA.LOC104813623, THA.LOC104813624, THA.LOC104813660, THA.LOC104813661, THA.LOC104813662, THA.LOC104813663, THA.LOC104813664, THA.LOC104813665, THA.LOC104813666, THA.LOC104813716, THA.LOC104813820, THA.LOC104813904, THA.LOC104813961, THA.LOC104813962,
THA.LOC104813970, THA.LOC104814017, THA.LOC104814020, THA.LOC104814057, THA.LOC104814134, THA.LOC104814165, THA.LOC104814577, THA.LOC104814657, THA.LOC104814707, THA.LOC104814749, THA.LOC104814805, THA.LOC104815182, THA.LOC104815428, THA.LOC104815786, THA.LOC104815803, THA.LOC104815843, THA.LOC104815858, THA.LOC104815859, THA.LOC104815874, THA.LOC104815953, THA.LOC104816211, THA.LOC104816234, THA.LOC104816236, THA.LOC104816451, THA.LOC104816510,
THA.LOC104816568, THA.LOC104816569, THA.LOC104816756, THA.LOC104816859, THA.LOC104817049, THA.LOC104817093, THA.LOC104817170, THA.LOC104817302, THA.LOC104817799, THA.LOC104817800, THA.LOC104817803, THA.LOC104817818, THA.LOC104817943, THA.LOC104817944, THA.LOC104817945, THA.LOC104817946, THA.LOC104817990, THA.LOC104818069, THA.LOC104818159, THA.LOC104818172, THA.LOC104818389, THA.LOC104818588, THA.LOC104818589, THA.LOC104818590, THA.LOC104818592,
THA.LOC104818632, THA.LOC104818648, THA.LOC104818649, THA.LOC104818852, THA.LOC104818889, THA.LOC104818945, THA.LOC104819129, THA.LOC104819144, THA.LOC104819193, THA.LOC104819197, THA.LOC104819198, THA.LOC104819285, THA.LOC104819395, THA.LOC104819496, THA.LOC104819522, THA.LOC104819580, THA.LOC104819662, THA.LOC104819803, THA.LOC104820134, THA.LOC104820147, THA.LOC104820225, THA.LOC104820255, THA.LOC104820365, THA.LOC104820366, THA.LOC104820429,
THA.LOC104820492, THA.LOC104820828, THA.LOC104821000, THA.LOC104821063, THA.LOC104821219, THA.LOC104821270, THA.LOC104821379, THA.LOC104821431, THA.LOC104821521, THA.LOC104821563, THA.LOC104821594, THA.LOC104821690, THA.LOC104821903, THA.LOC104822423, THA.LOC104822484, THA.LOC104822498, THA.LOC104822516, THA.LOC104822526, THA.LOC104822531, THA.LOC104822542, THA.LOC104822547, THA.LOC104822559, THA.LOC104822749, THA.LOC104822832, THA.LOC104822862,
THA.LOC104822998, THA.LOC104823036, THA.LOC104823288, THA.LOC104823473, THA.LOC104823577, THA.LOC104823603, THA.LOC104823852, THA.LOC104823886, THA.LOC104823887, THA.LOC104823888, THA.LOC104824021, THA.LOC104824053, THA.LOC104824120, THA.LOC104824222, THA.LOC104824240, THA.LOC104824383, THA.LOC104824540, THA.LOC104824581, THA.LOC104824595, THA.LOC104824934, THA.LOC104824984, THA.LOC104825282, THA.LOC104825296, THA.LOC104825342, THA.LOC104825401,
THA.LOC104825465, THA.LOC104825530, THA.LOC104825531, THA.LOC104825576, THA.LOC104825727, THA.LOC104825848, THA.LOC104825871, THA.LOC104825872, THA.LOC104825873, THA.LOC104826066, THA.LOC104826118, THA.LOC104826170, THA.LOC104826171, THA.LOC104826173, THA.LOC104826199, THA.LOC104826224, THA.LOC104826229, THA.LOC104826288, THA.LOC104826289, THA.LOC104826290, THA.LOC104826380, THA.LOC104826580, THA.LOC104826695, THA.LOC104826860, THA.LOC104827045,
THA.LOC104827226, THA.LOC104827249, THA.LOC104827270, THA.LOC104827384, THA.LOC104827491, THA.LOC109116074, THA.LOC109116121, THA.LOC109116346, THA.LOC109116832, THA.LOC109117050, THA.LOC109117132, THA.LOC109117192

Enzyme classification > EC_3 hydrolases (212):
THA.LOC104817621, THA.LOC104826127, THA.LOC104823233, THA.LOC104822481, THA.LOC104799092, THA.LOC104817161, THA.LOC104821151, THA.LOC104803083, THA.LOC104799651, THA.LOC104815463, THA.LOC104812790, THA.LOC104827080, THA.LOC104806965, THA.LOC104812566, THA.LOC104810991, THA.LOC104826599, THA.LOC104827581, THA.LOC104802171, THA.LOC104820200, THA.LOC104808635, THA.LOC104813404, THA.LOC104816030, THA.LOC104808427, THA.LOC104811276, THA.LOC104817223,
THA.LOC104819933, THA.LOC104823773, THA.LOC104803806, THA.LOC104827205, THA.LOC104817162, THA.LOC109116567, THA.LOC104806983, THA.LOC104809650, THA.LOC104817159, THA.LOC104810517, THA.LOC104818982, THA.LOC104798931, THA.LOC104811000, THA.LOC104806213, THA.LOC104822018, THA.LOC104804484, THA.LOC104820735, THA.LOC104813343, THA.LOC104817741, THA.LOC104826658, THA.LOC104804787, THA.LOC104822513, THA.LOC104816659, THA.LOC104824731, THA.LOC104805301,
THA.LOC104827031, THA.LOC104819047, THA.LOC104803291, THA.LOC104798642, THA.LOC104800227, THA.LOC104821482, THA.LOC104811279, THA.LOC104807677, THA.LOC104812771, THA.LOC104827616, THA.LOC104810969, THA.LOC104824375, THA.LOC104813766, THA.LOC104798906, THA.LOC104818385, THA.LOC104800855, THA.LOC104802654, THA.LOC104825959, THA.LOC104811842, THA.LOC104823835, THA.LOC104817115, THA.LOC104820802, THA.LOC104799602, THA.LOC104821794, THA.LOC104811277,
THA.LOC104798325, THA.LOC104818005, THA.LOC104802046, THA.LOC104816558, THA.LOC104815875, THA.LOC104824991, THA.LOC104802515, THA.LOC104809606, THA.LOC104818024, THA.LOC104802371, THA.LOC104804922, THA.LOC104810780, THA.LOC104806676, THA.LOC104809490, THA.LOC104812858, THA.LOC104811084, THA.LOC104811449, THA.LOC104810620, THA.LOC104807321, THA.LOC104826957, THA.LOC104814710, THA.LOC104820122, THA.LOC104805443, THA.LOC104808686, THA.LOC104804505,
THA.LOC104798929, THA.LOC104812704, THA.LOC104814301, THA.LOC104808728, THA.LOC104817193, THA.LOC104827259, THA.LOC104800178, THA.LOC104803890, THA.LOC104804944, THA.LOC104809074, THA.LOC104803580, THA.LOC104805741, THA.LOC104810029, THA.LOC104803070, THA.LOC104799512, THA.LOC109117328, THA.LOC104804504, THA.LOC104820126, THA.LOC104826650, THA.LOC104812912, THA.LOC104818029, THA.LOC104819043, THA.LOC104809622, THA.LOC104816238, THA.LOC104820650,
THA.LOC104799336, THA.LOC104814979, THA.LOC104814302, THA.LOC104818311, THA.LOC104827032, THA.LOC104814553, THA.LOC104808426, THA.LOC104814905, THA.LOC104798363, THA.LOC104822883, THA.LOC104816237, THA.LOC104809491, THA.LOC104818700, THA.LOC104801285, THA.LOC109116748, THA.LOC104804646, THA.LOC104800363, THA.LOC104801987, THA.LOC104808990, THA.LOC104823781, THA.LOC104818384, THA.LOC104818906, THA.LOC104801316, THA.LOC104822021, THA.LOC104801450,
THA.LOC104815064, THA.LOC104814554, THA.LOC104819411, THA.LOC104810727, THA.LOC104810532, THA.LOC104822395, THA.LOC104821543, THA.LOC104819260, THA.LOC104821226, THA.LOC104804521, THA.LOC104825582, THA.LOC104804175, THA.LOC104805460, THA.LOC104802116, THA.LOC104822971, THA.LOC104807105, THA.LOC104808811, THA.LOC104803223, THA.LOC104826383, THA.LOC104800527, THA.LOC104803290, THA.LOC104818451, THA.LOC104827716, THA.LOC104815271, THA.LOC104822230,
THA.LOC104823800, THA.LOC104814592, THA.LOC104817160, THA.LOC104805750, THA.LOC104817678, THA.LOC104805875, THA.LOC104823204, THA.LOC104824841, THA.LOC104817430, THA.LOC104819493, THA.LOC104808267, THA.LOC104811038, THA.LOC104804181, THA.LOC104800647, THA.LOC104802493, THA.LOC104818990, THA.LOC104804200, THA.LOC104821137, THA.LOC104810970, THA.LOC104802514, THA.LOC104822254, THA.LOC104809553, THA.LOC104821805, THA.LOC104808747, THA.LOC104804506,
THA.LOC104823788, THA.LOC104810181, THA.LOC104820125, THA.LOC104816847, THA.LOC104817428, THA.LOC104807551, THA.LOC104812499, THA.LOC104806999, THA.LOC104803198, THA.LOC104804191, THA.LOC104813434, THA.LOC104802855

Enzyme classification > EC_4 lyases (28):
THA.LOC104802314, THA.LOC104803265, THA.LOC104803266, THA.LOC104804764, THA.LOC104804955, THA.LOC104805113, THA.LOC104806082, THA.LOC104808295, THA.LOC104809435, THA.LOC104810004, THA.LOC104810944, THA.LOC104811351, THA.LOC104811506, THA.LOC104812122, THA.LOC104812660, THA.LOC104816658, THA.LOC104816975, THA.LOC104818871, THA.LOC104819499, THA.LOC104821349, THA.LOC104821350, THA.LOC104822556, THA.LOC104824407, THA.LOC104824408, THA.LOC104825267,
THA.LOC104826713, THA.LOC104827001, THA.LOC104827486

Enzyme classification > EC_5 isomerases (11):
THA.LOC104799818 THA.LOC104803424 THA.LOC104803535 THA.LOC104804862 THA.LOC104805013 THA.LOC104808300 THA.LOC104810669 THA.LOC104813530 THA.LOC104817453 THA.LOC104818884 THA.LOC104822922

Enzyme classification > EC_6 ligases (5):
THA.LOC104800078, THA.LOC104802143, THA.LOC104803450, THA.LOC104809331, THA.LOC104815039
